Pathway: Cytoskeleton in muscle cells - Cutaneotrichosporon cavernicola
KEGG pathway ccac04820
Organism: Cutaneotrichosporon cavernicola (Eukaryotes > Fungi > Basidiomycetes > Tremellomycetes)
The steps and any description are KEGG's general ones. This genome's genes are matched to them by orthology.
Class: Cellular Processes > Cell motility

Genes
- CcaverHIS019_0201640 (CcaHIS019_0201640): uncharacterized protein [K01539; EC 7.2.2.13]
- CcaverHIS019_0207910 (CcaHIS019_0207910): uncharacterized protein [K01539; EC 7.2.2.13]
- MYO1 (CcaHIS019_0504500): uncharacterized protein [K10352]
- CAP1 (CcaHIS019_0208550): uncharacterized protein [K10364]
- CAP2 (CcaHIS019_0210400): uncharacterized protein [K10365]
- ENO1 (CcaHIS019_0302630): uncharacterized protein [K01689; EC 4.2.1.11]
- AMD1 (CcaHIS019_0600590): uncharacterized protein [K01490; EC 3.5.4.6]
